Organism: Ceratophyllum demersum
Source: MapMan bin assignment (PLAZA 5.0)

Genes assigned to this bin (2):
- CDE07G0326
- CDE10G0981

MapMan bin: Amino acid metabolism > biosynthesis > glutamate family > histidine > imidazoleglycerol-phosphate dehydratase
Identifier: 4.1.1.2.6
Parent bin: Amino acid metabolism > biosynthesis > glutamate family > histidine
